S-adenosyl-L-methionine biosynthesis in Tabrizicola oligotrophica

Class: Amino-acid biosynthesis. Proteins placed by automatic annotation (unreviewed entries).

Sub-pathway: S-adenosyl-L-methionine from L-methionine
Step 1 of 1: methionine adenosyltransferase (EC 2.5.1.6). Genes: metK (G4Z14_11605, A0A6M0QVQ8)
  L-methionine + ATP + H2O = S-adenosyl-L-methionine + phosphate + diphosphate [RHEA:21080]
